Pathway: Glycolysis / Gluconeogenesis - Leisingera aquaemixtae
KEGG pathway laqu00010
Organism: Leisingera aquaemixtae (Prokaryotes > Bacteria > Alphaproteobacteria > Leisingera)
The steps and any description are KEGG's general ones. This genome's genes are matched to them by orthology.
Class: Metabolism > Carbohydrate metabolism

Glycolysis (Embden-Meyerhof pathway), glucose => pyruvate (module M00001, complete in this genome):
Step 1: alpha-D-Glucose => alpha-D-Glucose 6-phosphate. ATP + alpha-D-Glucose <=> ADP + alpha-D-Glucose 6-phosphate (R01786, EC 2.7.1.2). Catalysed by glucokinase: R2C4_00045.
Step 2: alpha-D-Glucose 6-phosphate <=> D-Fructose 6-phosphate (R13199, EC 5.3.1.9). Catalysed by glucose-6-phosphate isomerase: R2C4_08325.
Step 3: D-Fructose 6-phosphate => D-Fructose 1,6-bisphosphate. ATP + D-Fructose 6-phosphate <=> ADP + D-Fructose 1,6-bisphosphate (R00756, EC 2.7.1.11). Catalysed by 6-phosphofructokinase 2: R2C4_01600.
Step 4: D-Fructose 1,6-bisphosphate <=> Glycerone phosphate + D-Glyceraldehyde 3-phosphate (R01068, EC 4.1.2.13). Catalysed by fructose-bisphosphate aldolase, class I: R2C4_11965.
Step 5: Glycerone phosphate <=> D-Glyceraldehyde 3-phosphate. D-Glyceraldehyde 3-phosphate <=> Glycerone phosphate (R01015, EC 5.3.1.1). Catalysed by triosephosphate isomerase (TIM): R2C4_06680.
Step 6: D-Glyceraldehyde 3-phosphate <=> 3-Phospho-D-glyceroyl phosphate. D-Glyceraldehyde 3-phosphate + Orthophosphate + NAD+ <=> 3-Phospho-D-glyceroyl phosphate + NADH + H+ (R01061, EC 1.2.1.12). Catalysed by glyceraldehyde 3-phosphate dehydrogenase (phosphorylating): gap (R2C4_13285), R2C4_04015, gap (R2C4_09165).
Step 7: 3-Phospho-D-glyceroyl phosphate <=> 3-Phospho-D-glycerate. ATP + 3-Phospho-D-glycerate <=> ADP + 3-Phospho-D-glyceroyl phosphate (R01512, EC 2.7.2.3). Catalysed by phosphoglycerate kinase: R2C4_09350.
Step 8: 3-Phospho-D-glycerate <=> 2-Phospho-D-glycerate. 2-Phospho-D-glycerate <=> 3-Phospho-D-glycerate (R01518, EC 5.4.2.12). Catalysed by 2,3-bisphosphoglycerate-independent phosphoglycerate mutase: R2C4_19400.
Step 9: 2-Phospho-D-glycerate <=> Phosphoenolpyruvate. 2-Phospho-D-glycerate <=> Phosphoenolpyruvate + H2O (R00658, EC 4.2.1.11). Catalysed by enolase 1/2/3: R2C4_07235.
Step 10: Phosphoenolpyruvate => Pyruvate. ATP + Pyruvate <=> ADP + Phosphoenolpyruvate (R00200, EC 2.7.1.40). Catalysed by pyruvate kinase: pyk (R2C4_14505).

Gluconeogenesis, oxaloacetate => fructose-6P (module M00003, complete in this genome):
Step 1: Oxaloacetate => Phosphoenolpyruvate. ATP + Oxaloacetate <=> ADP + Phosphoenolpyruvate + CO2 (R00341, EC 4.1.1.49). Catalysed by phosphoenolpyruvate carboxykinase (ATP): R2C4_16255.
Step 2: Phosphoenolpyruvate <=> 2-Phospho-D-glycerate. Reaction R00658 (R2C4_07235), as in step 9 of module M00001.
Step 3: 2-Phospho-D-glycerate <=> 3-Phospho-D-glycerate. Reaction R01518 (R2C4_19400), as in step 8 of module M00001.
Step 4: 3-Phospho-D-glycerate <=> 3-Phospho-D-glyceroyl phosphate. Reaction R01512 (R2C4_09350), as in step 7 of module M00001.
Step 5: 3-Phospho-D-glyceroyl phosphate <=> D-Glyceraldehyde 3-phosphate. Reaction R01061 (gap, R2C4_04015), as in step 6 of module M00001.
Step 6: D-Glyceraldehyde 3-phosphate <=> Glycerone phosphate. Reaction R01015 (R2C4_06680), as in step 5 of module M00001.
Step 7: Glycerone phosphate + D-Glyceraldehyde 3-phosphate <=> D-Fructose 1,6-bisphosphate. Reaction R01068 (R2C4_11965), as in step 4 of module M00001.
Step 8: D-Fructose 1,6-bisphosphate => D-Fructose 6-phosphate. D-Fructose 1,6-bisphosphate + H2O <=> D-Fructose 6-phosphate + Orthophosphate (R00762, EC 3.1.3.11). Catalysed by fructose-1,6-bisphosphatase II / sedoheptulose-1,7-bisphosphatase: glpX (R2C4_05085).

Pyruvate oxidation, pyruvate => acetyl-CoA (module M00307, complete in this genome):
Step 1: Pyruvate + Thiamin diphosphate => 2-(alpha-Hydroxyethyl)thiamine diphosphate. Pyruvate + Thiamin diphosphate <=> 2-(alpha-Hydroxyethyl)thiamine diphosphate + CO2 (R00014, EC 1.2.4.1). Catalysed by pyruvate dehydrogenase E1 component subunit alpha: pdhA (R2C4_09365); pyruvate dehydrogenase E1 component subunit beta: R2C4_09370; pyruvate dehydrogenase E1 component: R2C4_20645.
Step 2: 2-(alpha-Hydroxyethyl)thiamine diphosphate + Enzyme N6-(lipoyl)lysine <=> [Dihydrolipoyllysine-residue acetyltransferase] S-acetyldihydrolipoyllysine + Thiamin diphosphate (R03270, EC 1.2.4.1). Catalysed by pyruvate dehydrogenase E1 component subunit alpha: pdhA; pyruvate dehydrogenase E1 component subunit beta: R2C4_09370; pyruvate dehydrogenase E1 component: R2C4_20645.
Step 3: [Dihydrolipoyllysine-residue acetyltransferase] S-acetyldihydrolipoyllysine <=> Acetyl-CoA + Enzyme N6-(dihydrolipoyl)lysine. Acetyl-CoA + Enzyme N6-(dihydrolipoyl)lysine <=> CoA + [Dihydrolipoyllysine-residue acetyltransferase] S-acetyldihydrolipoyllysine (R02569, EC 2.3.1.12). Catalysed by pyruvate dehydrogenase E2 component (dihydrolipoyllysine-residue acetyltransferase): R2C4_01825, R2C4_09380.
Alternative to steps 1-3: Pyruvate => Acetyl-CoA. Pyruvate + CoA + NAD+ <=> Acetyl-CoA + CO2 + NADH + H+ (R00209, EC 1.2.1.104). Catalysed by pyruvate dehydrogenase E1 component subunit alpha: pdhA; pyruvate dehydrogenase E1 component subunit beta: R2C4_09370; pyruvate dehydrogenase E1 component: R2C4_20645; dihydrolipoyl dehydrogenase: lpdA (R2C4_03620), lpdA (R2C4_00520), lpdA (R2C4_09270), lpdA (R2C4_13705); pyruvate dehydrogenase E2 component (dihydrolipoyllysine-residue acetyltransferase): R2C4_01825, R2C4_09380.
Step 4: Enzyme N6-(dihydrolipoyl)lysine <=> Enzyme N6-(lipoyl)lysine. Enzyme N6-(dihydrolipoyl)lysine + NAD+ <=> Enzyme N6-(lipoyl)lysine + NADH + H+ (R07618, EC 1.8.1.4). Catalysed by dihydrolipoyl dehydrogenase: lpdA.

Further reactions:
beta-D-Glucose => beta-D-Glucose 6-phosphate. ATP + beta-D-Glucose <=> ADP + beta-D-Glucose 6-phosphate (R01600, EC 2.7.1.2). Catalysed by glucokinase: R2C4_00045.
alpha-D-Glucose 6-phosphate <=> beta-D-Glucose 6-phosphate (R02739, EC 5.3.1.9). Catalysed by glucose-6-phosphate isomerase: R2C4_08325.
alpha-D-Glucose 6-phosphate <=> beta-D-Fructose 6-phosphate (R02740, EC 5.3.1.9). Catalysed by glucose-6-phosphate isomerase: R2C4_08325.
Pyruvate <=> Phosphoenolpyruvate. ATP + Pyruvate + H2O <=> AMP + Phosphoenolpyruvate + Orthophosphate (R00199, EC 2.7.9.2). Catalysed by pyruvate, water dikinase: ppsA (R2C4_01595).
Pyruvate <=> Phosphoenolpyruvate. ATP + Pyruvate + Orthophosphate <=> AMP + Phosphoenolpyruvate + Diphosphate (R00206, EC 2.7.9.1). Catalysed by pyruvate, orthophosphate dikinase: R2C4_04540.
Acetate => Acetyl-CoA. ATP + Acetate + CoA <=> AMP + Diphosphate + Acetyl-CoA (R00235, EC 6.2.1.1). Catalysed by acetyl-CoA synthetase: acsA (R2C4_01565), R2C4_06190, acs (R2C4_10010).
Acetaldehyde <=> Acetate. Acetaldehyde + NAD+ + H2O <=> Acetate + NADH + H+ (R00710, EC 1.2.1.3). Catalysed by aldehyde dehydrogenase (NAD+): R2C4_17110, R2C4_17155, R2C4_00105, R2C4_00210, R2C4_19180.
Acetaldehyde <=> Acetate. Acetaldehyde + NADP+ + H2O <=> Acetate + NADPH + H+ (R00711, EC 1.2.1.-). Catalysed by aldehyde dehydrogenase: R2C4_20130.
Ethanol <=> Acetaldehyde. Ethanol + NAD+ <=> Acetaldehyde + NADH + H+ (R00754, EC 1.1.1.1). Catalysed by S-(hydroxymethyl)glutathione dehydrogenase / alcohol dehydrogenase: R2C4_03700; alcohol dehydrogenase, propanol-preferring: R2C4_01625.
D-Glucose 1-phosphate <=> alpha-D-Glucose 6-phosphate (R00959, EC 5.4.2.2). Catalysed by phosphomannomutase / phosphoglucomutase: R2C4_12235.
Ethanol <=> Acetaldehyde. Ethanol + 2 Ferricytochrome c <=> 2 Ferrocytochrome c + Acetaldehyde + 2 H+ (R05198, EC 1.1.2.8). Catalysed by alcohol dehydrogenase (cytochrome c): R2C4_20155.

Modules complete in this genome:
Glycolysis, core module involving three-carbon compounds (M00002)
Gluconeogenesis, oxaloacetate => fructose-6P (M00003)
Glycolysis (Embden-Meyerhof pathway), glucose => pyruvate (M00001)
Pyruvate oxidation, pyruvate => acetyl-CoA (M00307)
